Pathway: One carbon pool by folate - Sugiyamaella lignohabitans
KEGG pathway slb00670
Organism: Sugiyamaella lignohabitans (Eukaryotes > Fungi > Ascomycetes > Dipodascomycetes)
Projected from a reference pathway through KEGG orthologs, so not all of it need apply to this organism.
Class: Metabolism > Metabolism of cofactors and vitamins

## C1-unit interconversion, eukaryotes (module M00141, complete in this genome)
1) Tetrahydrofolate <=> 5,10-Methylenetetrahydrofolate. 5,10-Methylenetetrahydrofolate + Glycine + H2O <=> Tetrahydrofolate + L-Serine (R00945, EC 2.1.2.1). Catalysed by glycine hydroxymethyltransferase: SHM1 (AWJ20_4267), SHM2 (AWJ20_4628).
2) 5,10-Methylenetetrahydrofolate <=> 5,10-Methenyltetrahydrofolate. 5,10-Methylenetetrahydrofolate + NADP+ <=> 5,10-Methenyltetrahydrofolate + NADPH (R01220, EC 1.5.1.5). Catalysed by methylenetetrahydrofolate dehydrogenase (NADP+) / methenyltetrahydrofolate cyclohydrolase / formyltetrahydrofolate synthetase: MIS1 (AWJ20_1713), MIS1 (AWJ20_943). Alternatively: 5,10-Methylenetetrahydrofolate + NAD+ <=> 5,10-Methenyltetrahydrofolate + NADH (R01218, EC 1.5.1.15). Catalysed by methylenetetrahydrofolate dehydrogenase (NAD+): MTD1 (AWJ20_1683).
3) 5,10-Methenyltetrahydrofolate <=> 10-Formyltetrahydrofolate. 5,10-Methenyltetrahydrofolate + H2O <=> 10-Formyltetrahydrofolate + H+ (R01655, EC 3.5.4.9). Catalysed by methylenetetrahydrofolate dehydrogenase (NADP+) / methenyltetrahydrofolate cyclohydrolase / formyltetrahydrofolate synthetase: MIS1.
4) 10-Formyltetrahydrofolate <=> Tetrahydrofolate. Tetrahydrofolate + Formate + ATP <=> ADP + Orthophosphate + 10-Formyltetrahydrofolate (R00943, EC 6.3.4.3). Catalysed by methylenetetrahydrofolate dehydrogenase (NADP+) / methenyltetrahydrofolate cyclohydrolase / formyltetrahydrofolate synthetase: MIS1.

## Cysteine biosynthesis, homocysteine + serine => cysteine (module M00338, complete in this genome)
1) L-Serine + L-Homocysteine => L-Cystathionine. L-Serine + L-Homocysteine <=> L-Cystathionine + H2O (R01290, EC 4.2.1.22). Catalysed by cystathionine beta-synthase: CYS4 (AWJ20_5157).
2) L-Cystathionine => L-Cysteine. L-Cystathionine + H2O <=> L-Cysteine + Ammonia + 2-Oxobutanoate (R01001, EC 4.4.1.1). Catalysed by cystathionine gamma-lyase: CYS3 (AWJ20_3470).

## Methionine degradation (module M00035, partly present)
1) L-Methionine => S-Adenosyl-L-methionine. Orthophosphate + Diphosphate + S-Adenosyl-L-methionine <=> ATP + L-Methionine + H2O (R00177, EC 2.5.1.6). Catalysed by S-adenosylmethionine synthetase: SAM2 (AWJ20_4332).
2) S-Adenosyl-L-methionine => S-Adenosyl-L-homocysteine. Reaction R04858. No gene is listed for this step.
3) S-Adenosyl-L-homocysteine => L-Homocysteine. S-Adenosyl-L-homocysteine + H2O <=> Adenosine + L-Homocysteine (R00192, EC 3.13.2.1). Catalysed by adenosylhomocysteinase: SAH1 (AWJ20_1282).
4) L-Serine + L-Homocysteine => L-Cystathionine. Reaction R01290 (CYS4), as in step 1 of module M00338.

## Further reactions
  Tetrahydrofolate <=> 5,10-Methylenetetrahydrofolate. [Protein]-S8-aminomethyldihydrolipoyllysine + Tetrahydrofolate <=> Dihydrolipoylprotein + 5,10-Methylenetetrahydrofolate + Ammonia (R04125, EC 2.1.2.10). Catalysed by glycine cleavage system T protein (aminomethyltransferase): GCV1 (AWJ20_1586).
  5,10-Methylenetetrahydrofolate => 5-Methyltetrahydrofolate. 5-Methyltetrahydrofolate + NADP+ <=> 5,10-Methylenetetrahydrofolate + NADPH + H+ (R01224, EC 1.5.1.53). Catalysed by methylenetetrahydrofolate reductase (NADPH): MET13 (AWJ20_3315), MET12 (AWJ20_715).
  5,10-Methylenetetrahydrofolate <=> Dihydrofolate. dUMP + 5,10-Methylenetetrahydrofolate <=> Dihydrofolate + dTMP (R02101, EC 2.1.1.45). Catalysed by thymidylate synthase: CDC21 (AWJ20_3954).
  Dihydrofolate <=> Tetrahydrofolate. Tetrahydrofolate + NAD+ <=> Dihydrofolate + NADH + H+ (R00936, EC 1.5.1.3). Catalysed by dihydrofolate reductase: DFR1 (AWJ20_3172).
  Dihydrofolate <=> Tetrahydrofolate. Tetrahydrofolate + NADP+ <=> Dihydrofolate + NADPH + H+ (R00939, EC 1.5.1.3). Catalysed by dihydrofolate reductase: DFR1.
  5,10-Methenyltetrahydrofolate => Folinic acid. Folinic acid <=> 5,10-Methenyltetrahydrofolate + H2O (R02300, EC 2.1.2.10). Catalysed by glycine cleavage system T protein (aminomethyltransferase): GCV1.
  Folinic acid => 5,10-Methenyltetrahydrofolate. ATP + Folinic acid + H+ <=> ADP + Orthophosphate + 5,10-Methenyltetrahydrofolate (R02301, EC 6.3.3.2). Catalysed by 5-formyltetrahydrofolate cyclo-ligase: FAU1 (AWJ20_3271).
  5,10-Methenyltetrahydrofolate => Tetrahydrofolate. 5'-Phosphoribosylglycinamide + 5,10-Methenyltetrahydrofolate + H2O <=> 5'-Phosphoribosyl-N-formylglycinamide + Tetrahydrofolate (R04326, EC 2.1.2.2). Catalysed by phosphoribosylglycinamide formyltransferase: ADE8 (AWJ20_675).
  10-Formyltetrahydrofolate <=> Tetrahydrofolate. 10-Formyltetrahydrofolate + 5'-Phosphoribosylglycinamide <=> Tetrahydrofolate + 5'-Phosphoribosyl-N-formylglycinamide (R04325, EC 2.1.2.2). Catalysed by phosphoribosylglycinamide formyltransferase: ADE8.
  10-Formyltetrahydrofolate <=> Tetrahydrofolate. 10-Formyltetrahydrofolate + 1-(5'-Phosphoribosyl)-5-amino-4-imidazolecarboxamide <=> Tetrahydrofolate + 1-(5'-Phosphoribosyl)-5-formamido-4-imidazolecarboxamide (R04560, EC 2.1.2.3). Catalysed by phosphoribosylaminoimidazolecarboxamide formyltransferase / IMP cyclohydrolase: ADE17 (AWJ20_3057).
  Folate => Tetrahydrofolate. Tetrahydrofolate + 2 NAD+ <=> Folate + 2 NADH + 2 H+ (R00937, EC 1.5.1.3). Catalysed by dihydrofolate reductase: DFR1.
  Folate => Tetrahydrofolate. Tetrahydrofolate + 2 NADP+ <=> Folate + 2 NADPH + 2 H+ (R00940, EC 1.5.1.3). Catalysed by dihydrofolate reductase: DFR1.
  Folate <=> Dihydrofolate. Dihydrofolate + NAD+ <=> Folate + NADH + H+ (R02235, EC 1.5.1.3). Catalysed by dihydrofolate reductase: DFR1.
  Folate <=> Dihydrofolate. Dihydrofolate + NADP+ <=> Folate + NADPH + H+ (R02236, EC 1.5.1.3). Catalysed by dihydrofolate reductase: DFR1.

## Other genes on the map
  GCV2 (AWJ20_3858): glycine decarboxylase subunit P [K00281; EC 1.4.4.2]
  LPD1 (AWJ20_96): dihydrolipoyl dehydrogenase [K00382; EC 1.8.1.4]
  GCV3 (AWJ20_1101): glycine decarboxylase subunit H [K02437]

## Modules complete in this genome
  C1-unit interconversion, eukaryotes (M00141)
  Cysteine biosynthesis, homocysteine + serine => cysteine (M00338)
  Glycine cleavage system (M00621)
